# Carbon fixation in photosynthetic organisms - Meiothermus ruber DSM 1279
KEGG pathway mrb00710
Organism: Meiothermus ruber DSM 1279 (Prokaryotes > Bacteria > Deinococcota > Meiothermus)
The steps and any description are KEGG's general ones. This genome's genes are matched to them by orthology.
Class: Metabolism > Energy metabolism

CAM (Crassulacean acid metabolism), dark (module M00168, complete in this genome)
1) Phosphoenolpyruvate + CO2 => Oxaloacetate. Orthophosphate + Oxaloacetate <=> H2O + Phosphoenolpyruvate + CO2 (R00345, EC 4.1.1.31). Catalysed by phosphoenolpyruvate carboxylase: Mrub_0994.
2) Oxaloacetate => (S)-Malate. (S)-Malate + NAD+ <=> Oxaloacetate + NADH + H+ (R00342, EC 1.1.1.37). Catalysed by malate dehydrogenase: Mrub_0978.

Reductive pentose phosphate cycle (Calvin cycle) (module M00165, partly present)
1) CO2 + D-Ribulose 1,5-bisphosphate => 3-Phospho-D-glycerate. Reaction R00024. No gene is listed for this step.
2) 3-Phospho-D-glycerate => 3-Phospho-D-glyceroyl phosphate. ATP + 3-Phospho-D-glycerate <=> ADP + 3-Phospho-D-glyceroyl phosphate (R01512, EC 2.7.2.3). Catalysed by phosphoglycerate kinase: Mrub_0944.
3) 3-Phospho-D-glyceroyl phosphate => D-Glyceraldehyde 3-phosphate. D-Glyceraldehyde 3-phosphate + Orthophosphate + NAD+ <=> 3-Phospho-D-glyceroyl phosphate + NADH + H+ (R01061, EC 1.2.1.12). Catalysed by glyceraldehyde 3-phosphate dehydrogenase (phosphorylating): Mrub_0945.
4) D-Glyceraldehyde 3-phosphate <=> Glycerone phosphate (R01015, EC 5.3.1.1). Catalysed by triosephosphate isomerase (TIM): Mrub_1520.
5) D-Glyceraldehyde 3-phosphate + Glycerone phosphate => D-Fructose 1,6-bisphosphate. D-Fructose 1,6-bisphosphate <=> Glycerone phosphate + D-Glyceraldehyde 3-phosphate (R01068, EC 4.1.2.13). Catalysed by fructose-bisphosphate aldolase, class II: Mrub_2873, Mrub_1276; fructose-bisphosphate aldolase, class I: Mrub_1277.
6) D-Fructose 1,6-bisphosphate => D-Fructose 6-phosphate. D-Fructose 1,6-bisphosphate + H2O <=> D-Fructose 6-phosphate + Orthophosphate (R00762, EC 3.1.3.11). Catalysed by fructose-1,6-bisphosphatase II: Mrub_1639.
7) D-Fructose 6-phosphate + D-Glyceraldehyde 3-phosphate <=> D-Erythrose 4-phosphate + D-Xylulose 5-phosphate (R01067, EC 2.2.1.1). Catalysed by transketolase: Mrub_1828.
8) D-Erythrose 4-phosphate + Glycerone phosphate => Sedoheptulose 1,7-bisphosphate. Sedoheptulose 1,7-bisphosphate <=> Glycerone phosphate + D-Erythrose 4-phosphate (R01829, EC 4.1.2.13). Catalysed by fructose-bisphosphate aldolase, class II: Mrub_2873, Mrub_1276; fructose-bisphosphate aldolase, class I: Mrub_1277.
9) From the product of step 7: D-Erythrose 4-phosphate + D-Fructose 6-phosphate => Sedoheptulose 7-phosphate + D-Glyceraldehyde 3-phosphate. Sedoheptulose 7-phosphate + D-Glyceraldehyde 3-phosphate <=> D-Erythrose 4-phosphate + D-Fructose 6-phosphate (R08575, EC 2.2.1.2). Catalysed by transaldolase: Mrub_1361.
10) From the product of step 8: Sedoheptulose 1,7-bisphosphate => Sedoheptulose 7-phosphate. Reaction R01845. No gene is listed for this step.
11) Sedoheptulose 7-phosphate + D-Glyceraldehyde 3-phosphate <=> D-Ribose 5-phosphate + D-Xylulose 5-phosphate (R01641, EC 2.2.1.1). Catalysed by transketolase: Mrub_1828.
12) D-Ribose 5-phosphate <=> D-Ribulose 5-phosphate (R01056, EC 5.3.1.6). Catalysed by ribose 5-phosphate isomerase A: Mrub_1349.
13) From the product of step 11: D-Xylulose 5-phosphate => D-Ribulose 5-phosphate. D-Ribulose 5-phosphate <=> D-Xylulose 5-phosphate (R01529, EC 5.1.3.1). Catalysed by ribulose-phosphate 3-epimerase: Mrub_2874.
14) D-Ribulose 5-phosphate => D-Ribulose 1,5-bisphosphate. Reaction R01523. No gene is listed for this step.

Compounds on the reference map, across all species
H2O; CO2; Pyruvate; Oxaloacetate; L-Alanine; L-Aspartate; Phosphoenolpyruvate; D-Fructose 6-phosphate; Glycerone phosphate; D-Ribose 5-phosphate; D-Glyceraldehyde 3-phosphate; (S)-Malate; 3-Phospho-D-glycerate; D-Ribulose 5-phosphate; D-Xylulose 5-phosphate; 3-Phospho-D-glyceroyl phosphate; D-Erythrose 4-phosphate; D-Fructose 1,6-bisphosphate; Sedoheptulose 1,7-bisphosphate; D-Ribulose 1,5-bisphosphate; Sedoheptulose 7-phosphate

Modules complete in this genome
- CAM (Crassulacean acid metabolism), dark (M00168)

Related pathways
- Glycolysis / Gluconeogenesis; Phenylalanine, tyrosine and tryptophan biosynthesis; Glyoxylate and dicarboxylate metabolism; Other carbon fixation pathways
